EMBL GEMs Nonlabens spongiae JCM 13191: Purine and Pyrimidine Biosynthesis
Organism: Nonlabens spongiae JCM 13191
23 reactions and 21 genes.
The model file names no subsystems; reactions are grouped by the subsystem or pathway that their identifiers have in BiGG, VMH, KEGG or MetaCyc, so a group may be only a fragment of its pathway.

1. Adenylosuccinate synthase, EC 6.3.4.4
   L-Aspartate + GTP + IMP -> N6-(1,2-Dicarboxyethyl)-AMP + GDP + 2 H+ + Phosphate  (cytosol)
   Genes: WP_085766156.1

2. Adenylsuccinate lyase, EC 4.3.2.2
   N6-(1,2-Dicarboxyethyl)-AMP <-> AMP + Fumarate  (cytosol)
   Genes: WP_085766419.1

3. Adenylosuccinate lyase, EC 4.3.2.2
   (S)-2-[5-Amino-1-(5-phospho-D-ribosyl)imidazole-4-carboxamido]succinate <-> 5-Amino-1-(5-Phospho-D-ribosyl)imidazole-4-carboxamide + Fumarate  (cytosol)
   Genes: WP_085766419.1

4. Phosphoribosylaminoimidazolecarboxamide formyltransferase, EC 2.1.2.3
   10-Formyltetrahydrofolate + 5-Amino-1-(5-Phospho-D-ribosyl)imidazole-4-carboxamide <-> 5-Formamido-1-(5-phospho-D-ribosyl)imidazole-4-carboxamide + 5,6,7,8-Tetrahydrofolate  (cytosol)
   Genes: WP_085765390.1

5. IMP cyclohydrolase, EC 3.5.4.10
   H2O + IMP <-> 5-Formamido-1-(5-phospho-D-ribosyl)imidazole-4-carboxamide  (cytosol)
   Genes: WP_085765390.1

6. Phosphoribosylglycinamide formyltransferase, EC 2.1.2.2
   10-Formyltetrahydrofolate + N1-(5-Phospho-D-ribosyl)glycinamide <-> N2-Formyl-N1-(5-phospho-D-ribosyl)glycinamide + H+ + 5,6,7,8-Tetrahydrofolate  (cytosol)
   Genes: WP_085768260.1

7. Phosphoribosylformylglycinamidine synthase, EC 6.3.5.3
   ATP + N2-Formyl-N1-(5-phospho-D-ribosyl)glycinamide + L-Glutamine + H2O -> ADP + 2-(Formamido)-N1-(5-phospho-D-ribosyl)acetamidine + L-Glutamate + H+ + Phosphate  (cytosol)
   Genes: WP_085765671.1 or WP_085766198.1

8. Phosphoribosylaminoimidazole synthase, EC 6.3.3.1
   ATP + 2-(Formamido)-N1-(5-phospho-D-ribosyl)acetamidine -> ADP + 5-amino-1-(5-phospho-D-ribosyl)imidazole + 2 H+ + Phosphate  (cytosol)
   Genes: WP_085765468.1

9. Aspartate carbamoyltransferase, EC 2.1.3.2
   L-Aspartate + Carbamoyl phosphate -> N-Carbamoyl-L-aspartate + H+ + Phosphate  (cytosol)
   Genes: WP_085766596.1

10. Dihydroorotase, EC 3.5.2.3
   (S)-Dihydroorotate + H2O <-> N-Carbamoyl-L-aspartate + H+  (cytosol)
   Genes: WP_085767427.1 or WP_085767862.1

11. CTP synthase (glutamine), EC 6.3.4.2
   ATP + L-Glutamine + H2O + UTP -> ADP + CTP + L-Glutamate + 2 H+ + Phosphate  (cytosol)
   Genes: WP_085766470.1

12. Dihydoorotic acid dehydrogenase (quinone8)
   (S)-Dihydroorotate + Ubiquinone-8 -> Orotate + Ubiquinol-8  (cytosol)
   Genes: WP_085765447.1

13. Orotate phosphoribosyltransferase, EC 2.4.2.10
   Orotidine 5'-phosphate + Diphosphate <-> Orotate + 5-Phospho-alpha-D-ribose 1-diphosphate  (cytosol)
   Genes: WP_085766804.1

14. Glutamine phosphoribosyldiphosphate amidotransferase, EC 2.4.2.14
   L-Glutamine + H2O + 5-Phospho-alpha-D-ribose 1-diphosphate -> L-Glutamate + Diphosphate + 5-Phospho-beta-D-ribosylamine  (cytosol)
   Genes: WP_085767636.1

15. Phosphoribosylglycinamide synthase, EC 6.3.4.13
   ATP + Glycine + 5-Phospho-beta-D-ribosylamine <-> ADP + N1-(5-Phospho-D-ribosyl)glycinamide + H+ + Phosphate  (cytosol)
   Genes: WP_085767179.1

16. Dihydroorotic acid (menaquinone-8)
   (S)-Dihydroorotate + Menaquinone 8 -> Menaquinol 8 + Orotate  (cytosol)
   Genes: WP_085765447.1

17. Dihydoorotic acid dehydrogenase  irreversible, EC 1.3.99.11
   (S)-Dihydroorotate + O2 -> Hydrogen peroxide + Orotate  (cytosol)
   Genes: WP_085765447.1

18. IMP dehydrogenase, EC 1.1.1.205
   H2O + IMP + NAD+ -> H+ + NADH + Xanthosine 5'-phosphate  (cytosol)
   Genes: WP_085766339.1 or WP_085767578.1

19. GMP synthase, EC 6.3.5.2
   ATP + Ammonium + Xanthosine 5'-phosphate -> AMP + GMP + 2 H+ + Diphosphate  (cytosol)
   Genes: WP_085766474.1

20. Guanylate kinase  GMPdATP, EC 2.7.4.8
   DATP + GMP <-> DADP + GDP  (cytosol)
   Genes: WP_085767350.1

21. GMP synthase, EC 6.3.5.2
   ATP + L-Glutamine + H2O + Xanthosine 5'-phosphate -> AMP + L-Glutamate + GMP + 2 H+ + Diphosphate  (cytosol)
   Genes: WP_085766474.1

22. Orotidine-5'-phosphate decarboxylase, EC 4.1.1.23
   H+ + Orotidine 5'-phosphate -> CO2 + UMP  (cytosol)
   Genes: WP_085768102.1

23. Phosphoribosylaminoimidazolesuccinocarboxamide synthase, EC 6.3.2.6
   5-amino-1-(5-phospho-D-ribosyl)imidazole-4-carboxylate + L-Aspartate + ATP -> (S)-2-[5-Amino-1-(5-phospho-D-ribosyl)imidazole-4-carboxamido]succinate + ADP + H+ + Phosphate  (cytosol)
   Genes: WP_085765793.1

Genes: WP_085766419.1, WP_085766156.1, WP_085765390.1, WP_085766596.1, WP_085766470.1, WP_085765447.1, WP_085767427.1, WP_085767862.1, WP_085768260.1, WP_085767350.1, WP_085767636.1, WP_085766474.1, WP_085766339.1, WP_085767578.1, WP_085768102.1, WP_085766804.1, WP_085767179.1, WP_085765468.1, WP_085765793.1, WP_085765671.1, WP_085766198.1